Pathway: Valine, leucine and isoleucine degradation - Pandoraea thiooxydans
KEGG pathway ptx00280
Organism: Pandoraea thiooxydans (Prokaryotes > Bacteria > Betaproteobacteria > Pandoraea)
Projected from a reference pathway through KEGG orthologs, so not all of it need apply to this organism.
Class: Metabolism > Amino acid metabolism

## Leucine degradation, leucine => acetoacetate + acetyl-CoA (module M00036, complete in this genome)
1) L-Leucine <=> 4-Methyl-2-oxopentanoate. L-Leucine + 2-Oxoglutarate <=> 4-Methyl-2-oxopentanoate + L-Glutamate (R01090, EC 2.6.1.42). Catalysed by branched-chain amino acid aminotransferase: ABW99_20300.
2) 4-Methyl-2-oxopentanoate + Enzyme N6-(lipoyl)lysine => [Dihydrolipoyllysine-residue (2-methylpropanoyl)transferase] S-(3-methylbutanoyl)dihydrolipoyllysine. 4-Methyl-2-oxopentanoate + Thiamin diphosphate <=> 3-Methyl-1-hydroxybutyl-ThPP + CO2 (R07601, EC 1.2.4.4). Catalysed by 2-oxoisovalerate dehydrogenase E1 component subunit alpha: ABW99_03945; 2-oxoisovalerate dehydrogenase E1 component subunit beta: ABW99_03940. Then: 3-Methyl-1-hydroxybutyl-ThPP + Enzyme N6-(lipoyl)lysine <=> [Dihydrolipoyllysine-residue (2-methylpropanoyl)transferase] S-(3-methylbutanoyl)dihydrolipoyllysine + Thiamin diphosphate (R07602, EC 1.2.4.4). Catalysed by 2-oxoisovalerate dehydrogenase E1 component subunit alpha: ABW99_03945; 2-oxoisovalerate dehydrogenase E1 component subunit beta: ABW99_03940.
3) [Dihydrolipoyllysine-residue (2-methylpropanoyl)transferase] S-(3-methylbutanoyl)dihydrolipoyllysine => 3-Methylbutanoyl-CoA + Enzyme N6-(dihydrolipoyl)lysine. 3-Methylbutanoyl-CoA + Enzyme N6-(dihydrolipoyl)lysine <=> CoA + [Dihydrolipoyllysine-residue (2-methylpropanoyl)transferase] S-(3-methylbutanoyl)dihydrolipoyllysine (R04097, EC 2.3.1.168). Catalysed by 2-oxoisovalerate dehydrogenase E2 component (dihydrolipoyl transacylase): ABW99_03935.
4) Enzyme N6-(dihydrolipoyl)lysine => Enzyme N6-(lipoyl)lysine. Enzyme N6-(dihydrolipoyl)lysine + NAD+ <=> Enzyme N6-(lipoyl)lysine + NADH + H+ (R07618, EC 1.8.1.4). Catalysed by dihydrolipoyl dehydrogenase: ABW99_03445, ABW99_03580, ABW99_03930.
5) From the product of step 3: 3-Methylbutanoyl-CoA => 3-Methylcrotonyl-CoA. 3-Methylbutanoyl-CoA + FAD <=> 3-Methylcrotonyl-CoA + FADH2 (R04095, EC 1.3.8.4, 1.3.8.7). Catalysed by acyl-CoA dehydrogenase: ABW99_02775, ABW99_04040, ABW99_06200, ABW99_18555; isovaleryl-CoA dehydrogenase: ABW99_14860.
6) 3-Methylcrotonyl-CoA => 3-Methylglutaconyl-CoA. ATP + 3-Methylcrotonyl-CoA + HCO3- <=> ADP + Orthophosphate + 3-Methylglutaconyl-CoA (R04138, EC 6.4.1.4). Catalysed by 3-methylcrotonyl-CoA carboxylase alpha subunit: ABW99_14925; 3-methylcrotonyl-CoA carboxylase beta subunit: ABW99_14895.
7) 3-Methylglutaconyl-CoA <=> (S)-3-Hydroxy-3-methylglutaryl-CoA. (S)-3-Hydroxy-3-methylglutaryl-CoA <=> 3-Methylglutaconyl-CoA + H2O (R02085, EC 4.2.1.18). Catalysed by methylglutaconyl-CoA hydratase: ABW99_14900.
8) (S)-3-Hydroxy-3-methylglutaryl-CoA => Acetoacetate. (S)-3-Hydroxy-3-methylglutaryl-CoA <=> Acetyl-CoA + Acetoacetate (R01360, EC 4.1.3.4). Catalysed by hydroxymethylglutaryl-CoA lyase: ABW99_14950, ABW99_15180.

## Further reactions
3-Methyl-2-oxobutanoic acid + Thiamin diphosphate => 2-Methyl-1-hydroxypropyl-ThPP. 3-Methyl-2-oxobutanoic acid + Thiamin diphosphate <=> 2-Methyl-1-hydroxypropyl-ThPP + CO2 (R07599, EC 1.2.4.4). Catalysed by 2-oxoisovalerate dehydrogenase E1 component subunit alpha: ABW99_03945; 2-oxoisovalerate dehydrogenase E1 component subunit beta: ABW99_03940.
2-Methyl-1-hydroxypropyl-ThPP + Enzyme N6-(lipoyl)lysine <=> [Dihydrolipoyllysine-residue (2-methylpropanoyl)transferase] S-(2-methylpropanoyl)dihydrolipoyllysine + Thiamin diphosphate (R07600, EC 1.2.4.4). Catalysed by 2-oxoisovalerate dehydrogenase E1 component subunit alpha: ABW99_03945; 2-oxoisovalerate dehydrogenase E1 component subunit beta: ABW99_03940.
(S)-3-Methyl-2-oxopentanoic acid + Thiamin diphosphate => 2-Methyl-1-hydroxybutyl-ThPP. (S)-3-Methyl-2-oxopentanoic acid + Thiamin diphosphate <=> 2-Methyl-1-hydroxybutyl-ThPP + CO2 (R07603, EC 1.2.4.4). Catalysed by 2-oxoisovalerate dehydrogenase E1 component subunit alpha: ABW99_03945; 2-oxoisovalerate dehydrogenase E1 component subunit beta: ABW99_03940.
Enzyme N6-(lipoyl)lysine + 2-Methyl-1-hydroxybutyl-ThPP => [Dihydrolipoyllysine-residue (2-methylpropanoyl)transferase] S-(2-methylbutanoyl)dihydrolipoyllysine + Thiamin diphosphate. 2-Methyl-1-hydroxybutyl-ThPP + Enzyme N6-(lipoyl)lysine <=> [Dihydrolipoyllysine-residue (2-methylpropanoyl)transferase] S-(2-methylbutanoyl)dihydrolipoyllysine + Thiamin diphosphate (R07604, EC 1.2.4.4). Catalysed by 2-oxoisovalerate dehydrogenase E1 component subunit alpha: ABW99_03945; 2-oxoisovalerate dehydrogenase E1 component subunit beta: ABW99_03940.
[Dihydrolipoyllysine-residue (2-methylpropanoyl)transferase] S-(2-methylbutanoyl)dihydrolipoyllysine => (S)-2-Methylbutanoyl-CoA + Enzyme N6-(dihydrolipoyl)lysine. (S)-2-Methylbutanoyl-CoA + Enzyme N6-(dihydrolipoyl)lysine <=> CoA + [Dihydrolipoyllysine-residue (2-methylpropanoyl)transferase] S-(2-methylbutanoyl)dihydrolipoyllysine (R03174, EC 2.3.1.168). Catalysed by 2-oxoisovalerate dehydrogenase E2 component (dihydrolipoyl transacylase): ABW99_03935.
(S)-2-Methylbutanoyl-CoA => 2-Methylbut-2-enoyl-CoA. (S)-2-Methylbutanoyl-CoA + Acceptor <=> 2-Methylbut-2-enoyl-CoA + Reduced acceptor (R03172, EC 1.3.8.1, 1.3.8.7). Catalysed by butyryl-CoA dehydrogenase: ABW99_14880; acyl-CoA dehydrogenase: ABW99_02775, ABW99_04040, ABW99_06200, ABW99_18555.
2-Methylbut-2-enoyl-CoA => (2S,3S)-3-Hydroxy-2-methylbutanoyl-CoA. (2S,3S)-3-Hydroxy-2-methylbutanoyl-CoA <=> 2-Methylbut-2-enoyl-CoA + H2O (R04204, EC 4.2.1.17). Catalysed by enoyl-CoA hydratase: ABW99_04275, ABW99_18775.
2-Methylacetoacetyl-CoA => Propanoyl-CoA + Acetyl-CoA. Propanoyl-CoA + Acetyl-CoA <=> CoA + 2-Methylacetoacetyl-CoA (R00927, EC 2.3.1.16). Catalysed by acetyl-CoA acyltransferase: ABW99_06330, ABW99_13805.
Acetyl-CoA <=> Acetoacetyl-CoA. 2 Acetyl-CoA <=> CoA + Acetoacetyl-CoA (R00238, EC 2.3.1.16, 2.3.1.9). Catalysed by acetyl-CoA C-acetyltransferase: ABW99_01255, ABW99_03770, ABW99_03795, ABW99_04050, ABW99_04305, ABW99_14875; acetyl-CoA acyltransferase: ABW99_06330, ABW99_13805.
[Dihydrolipoyllysine-residue (2-methylpropanoyl)transferase] S-(2-methylpropanoyl)dihydrolipoyllysine => 2-Methylpropanoyl-CoA + Enzyme N6-(dihydrolipoyl)lysine. 2-Methylpropanoyl-CoA + Enzyme N6-(dihydrolipoyl)lysine <=> CoA + [Dihydrolipoyllysine-residue (2-methylpropanoyl)transferase] S-(2-methylpropanoyl)dihydrolipoyllysine (R02662, EC 2.3.1.168). Catalysed by 2-oxoisovalerate dehydrogenase E2 component (dihydrolipoyl transacylase): ABW99_03935.
2-Methylpropanoyl-CoA => 2-Methylprop-2-enoyl-CoA. 2-Methylpropanoyl-CoA + Acceptor <=> 2-Methylprop-2-enoyl-CoA + Reduced acceptor (R02661, EC 1.3.8.1, 1.3.8.7). Catalysed by butyryl-CoA dehydrogenase: ABW99_14880; acyl-CoA dehydrogenase: ABW99_02775, ABW99_04040, ABW99_06200, ABW99_18555.
2-Methylprop-2-enoyl-CoA => (S)-3-Hydroxyisobutyryl-CoA. 2-Methylprop-2-enoyl-CoA + H2O <=> (S)-3-Hydroxyisobutyryl-CoA (R04224, EC 4.2.1.17). Catalysed by enoyl-CoA hydratase: ABW99_04275, ABW99_18775.
(S)-3-Hydroxyisobutyrate <=> (S)-Methylmalonate semialdehyde. (S)-3-Hydroxyisobutyrate + NAD+ <=> (S)-Methylmalonate semialdehyde + NADH + H+ (R05066, EC 1.1.1.31). Catalysed by 3-hydroxyisobutyrate dehydrogenase: ABW99_05185.
(S)-Methylmalonate semialdehyde => Methylmalonate. (S)-Methylmalonate semialdehyde + NAD+ + H2O <=> Methylmalonate + NADH + H+ (R03869, EC 1.2.1.3). Catalysed by aldehyde dehydrogenase (NAD+): ABW99_00740, ABW99_02025, ABW99_08015.
Methylmalonate => (R)-Methylmalonyl-CoA. Methylmalonate + CoA + ATP <=> (R)-Methylmalonyl-CoA + AMP + Diphosphate (R03383, EC 6.2.1.-). Catalysed by malonyl-CoA/methylmalonyl-CoA synthetase: ABW99_01830.
3-Methylcrotonyl-CoA <=> 3-Hydroxyisovaleryl-CoA. 3-Hydroxyisovaleryl-CoA <=> 3-Methylcrotonyl-CoA + H2O (R04137, EC 4.2.1.17). Catalysed by enoyl-CoA hydratase: ABW99_04275, ABW99_18775.
Acetoacetate <=> Acetoacetyl-CoA. Succinyl-CoA + Acetoacetate <=> Succinate + Acetoacetyl-CoA (R00410, EC 2.8.3.5). Catalysed by 3-oxoacid CoA-transferase subunit A: ABW99_10405; 3-oxoacid CoA-transferase subunit B: ABW99_10400.
L-Valine <=> 3-Methyl-2-oxobutanoic acid. L-Valine + 2-Oxoglutarate <=> 3-Methyl-2-oxobutanoic acid + L-Glutamate (R01214, EC 2.6.1.42). Catalysed by branched-chain amino acid aminotransferase: ABW99_20300.
2-Methyl-3-oxopropanoate => Propanoyl-CoA. 2-Methyl-3-oxopropanoate + CoA + NAD+ <=> Propanoyl-CoA + CO2 + NADH + H+ (R00922, EC 1.2.1.27). Catalysed by malonate-semialdehyde dehydrogenase (acetylating) / methylmalonate-semialdehyde dehydrogenase: ABW99_17080.
L-Isoleucine <=> (S)-3-Methyl-2-oxopentanoic acid. L-Isoleucine + 2-Oxoglutarate <=> (S)-3-Methyl-2-oxopentanoic acid + L-Glutamate (R02199, EC 2.6.1.42). Catalysed by branched-chain amino acid aminotransferase: ABW99_20300.
L-3-Aminoisobutanoate <=> (S)-Methylmalonate semialdehyde. L-Alanine + (S)-Methylmalonate semialdehyde <=> Pyruvate + L-3-Aminoisobutanoate (R04187, EC 2.6.1.18). Catalysed by beta-alanine--pyruvate transaminase: ABW99_08835, ABW99_11955, ABW99_16030.

## Modules complete in this genome
Leucine degradation, leucine => acetoacetate + acetyl-CoA (M00036)
